Streptomycin biosynthesis - Bombiscardovia nodaiensis
KEGG pathway bnk00521
Organism: Bombiscardovia nodaiensis (Prokaryotes > Bacteria > Actinomycetota > Bombiscardovia)
Derived from the reference map by orthology, which does not show that the pathway is active here.
Only part of this genome's gene assignments is listed here.
Class: Metabolism > Biosynthesis of other secondary metabolites

[Reactions]
* dTDP-glucose => dTDP-4-oxo-6-deoxy-D-glucose. dTDP-glucose <=> dTDP-4-oxo-6-deoxy-D-glucose + H2O (R06513, EC 4.2.1.46). Catalysed by dTDP-glucose 4,6-dehydratase: rmlB2 (KIM372_15210).
* D-Glucose 1-phosphate <=> D-Glucose 6-phosphate (R08639, EC 5.4.2.2). Catalysed by phosphoglucomutase: pgm (KIM372_04040).
* D-Glucose 6-phosphate <=> 1D-myo-Inositol 3-phosphate (R07324, EC 5.5.1.4). Catalysed by myo-inositol-1-phosphate synthase: KIM372_16680.
* 1D-myo-Inositol 3-phosphate => myo-Inositol. 1D-myo-Inositol 3-phosphate + H2O <=> myo-Inositol + Orthophosphate (R01187, EC 3.1.3.25). Catalysed by myo-inositol-1(or 4)-monophosphatase: KIM372_06450.
* D-Glucose => D-Glucose 6-phosphate. ATP + D-Glucose <=> ADP + D-Glucose 6-phosphate (R00299, EC 2.7.1.2). Catalysed by glucokinase: KIM372_01260.
